A KEGG organism pathway
Organism: Psychromicrobium lacuslunae (Prokaryotes > Bacteria > Actinomycetota > Psychromicrobium)
Genes are placed on KEGG's reference pathway by orthology. The organism may not use every step.

Reaction sequence 1
(1) UMP <=> UDP. ATP + UMP <=> ADP + UDP (R00158, EC 2.7.4.22). Catalysed by uridylate kinase: pyrH (UM93_01290).
(2) UDP <=> UTP. ATP + UDP <=> ADP + UTP (R00156, EC 2.7.4.6). Catalysed by nucleoside-diphosphate kinase: UM93_05695.
(3) UTP => CTP. ATP + UTP + Ammonia <=> ADP + Orthophosphate + CTP (R00571, EC 6.3.4.2). Catalysed by CTP synthase: UM93_02285. Alternatively: ATP + UTP + L-Glutamine + H2O <=> ADP + Orthophosphate + CTP + L-Glutamate (R00573, EC 6.3.4.2). Catalysed by CTP synthase: UM93_02285.
(4) CTP <=> CDP. ATP + CDP <=> ADP + CTP (R00570, EC 2.7.4.6). Catalysed by nucleoside-diphosphate kinase: UM93_05695.

Reaction sequence 2
(1) ADP => dADP. dADP + Thioredoxin disulfide + H2O <=> Thioredoxin + ADP (R02017, EC 1.17.4.1). Catalysed by ribonucleoside-diphosphate reductase alpha chain: UM93_05440; ribonucleoside-diphosphate reductase beta chain: UM93_05435.
(2) dADP => dATP. ATP + dADP <=> ADP + dATP (R01137, EC 2.7.4.6). Catalysed by nucleoside-diphosphate kinase: UM93_05695.
(3) New starting compound: GDP => dGDP. dGDP + Thioredoxin disulfide + H2O <=> GDP + Thioredoxin (R02019, EC 1.17.4.1). Catalysed by ribonucleoside-diphosphate reductase alpha chain: UM93_05440; ribonucleoside-diphosphate reductase beta chain: UM93_05435.
(4) dGDP => dGTP. ATP + dGDP <=> ADP + dGTP (R01857, EC 2.7.4.6). Catalysed by nucleoside-diphosphate kinase: UM93_05695.
(5) New starting compound: CDP => dCDP. dCDP + Thioredoxin disulfide + H2O <=> Thioredoxin + CDP (R02024, EC 1.17.4.1). Catalysed by ribonucleoside-diphosphate reductase alpha chain: UM93_05440; ribonucleoside-diphosphate reductase beta chain: UM93_05435.
(6) dCDP <=> dCTP. ATP + dCDP <=> ADP + dCTP (R02326, EC 2.7.4.6). Catalysed by nucleoside-diphosphate kinase: UM93_05695.
(7) New starting compound: UDP => dUDP. dUDP + Thioredoxin disulfide + H2O <=> Thioredoxin + UDP (R02018, EC 1.17.4.1). Catalysed by ribonucleoside-diphosphate reductase alpha chain: UM93_05440; ribonucleoside-diphosphate reductase beta chain: UM93_05435.
(8) dUDP <=> dUTP. ATP + dUDP <=> ADP + dUTP (R02331, EC 2.7.4.6). Catalysed by nucleoside-diphosphate kinase: UM93_05695.

Reaction sequence 3
(1) L-Glutamine => Carbamoyl phosphate. 2 ATP + L-Glutamine + HCO3- + H2O <=> 2 ADP + Orthophosphate + L-Glutamate + Carbamoyl phosphate (R00575, EC 6.3.5.5). Catalysed by carbamoyl-phosphate synthase large subunit: carB (UM93_04720); carbamoyl-phosphate synthase small subunit: UM93_04715.
(2) Carbamoyl phosphate => N-Carbamoyl-L-aspartate. Carbamoyl phosphate + L-Aspartate <=> Orthophosphate + N-Carbamoyl-L-aspartate (R01397, EC 2.1.3.2). Catalysed by aspartate carbamoyltransferase catalytic subunit: UM93_04700.
(3) N-Carbamoyl-L-aspartate <=> (S)-Dihydroorotate. (S)-Dihydroorotate + H2O <=> N-Carbamoyl-L-aspartate (R01993, EC 3.5.2.3). Catalysed by dihydroorotase: UM93_04705.
(4) (S)-Dihydroorotate <=> Orotate. (S)-Dihydroorotate + Quinone <=> Orotate + Hydroquinone (R01868, EC 1.3.5.2). Catalysed by dihydroorotate dehydrogenase: UM93_04965.
(5) Orotate + 5-Phospho-alpha-D-ribose 1-diphosphate <=> Orotidine 5'-phosphate. Orotidine 5'-phosphate + Diphosphate <=> Orotate + 5-Phospho-alpha-D-ribose 1-diphosphate (R01870, EC 2.4.2.10). Catalysed by orotate phosphoribosyltransferase: UM93_15275.
(6) Orotidine 5'-phosphate => UMP. Orotidine 5'-phosphate <=> UMP + CO2 (R00965, EC 4.1.1.23). Catalysed by orotidine-5'-phosphate decarboxylase: UM93_04725.

Reaction sequence 4 (genes listed for only part of it)
(1) UDP => dUDP. Reaction R02018 (UM93_05440, UM93_05435), as in step 7 of reaction sequence 2.
(2) dUDP <=> dUTP. Reaction R02331 (UM93_05695), as in step 8 of reaction sequence 2.
(3) dUTP => dUMP. Reaction R02100. No gene is listed for this step.
(4) dUMP => dTMP. dUMP + 5,10-Methylenetetrahydrofolate <=> Dihydrofolate + dTMP (R02101, EC 2.1.1.45). Catalysed by thymidylate synthase: UM93_10060.
(5) dTMP => dTDP. ATP + dTMP <=> ADP + dTDP (R02094, EC 2.7.4.9). Catalysed by dTMP kinase: UM93_15930.
(6) dTDP <=> dTTP. ATP + dTDP <=> ADP + dTTP (R02093, EC 2.7.4.6). Catalysed by nucleoside-diphosphate kinase: UM93_05695.

Further reactions
* 3-Ureidopropionate => beta-Alanine. 3-Ureidopropionate + H2O <=> beta-Alanine + CO2 + Ammonia (R00905, EC 3.5.1.6). Catalysed by beta-ureidopropionase / N-carbamoyl-L-amino-acid hydrolase: UM93_08050.
* (R)-3-Ureidoisobutyrate => (R)-3-Amino-2-methylpropanoate. (R)-3-Ureidoisobutyrate + H2O <=> (R)-3-Amino-2-methylpropanoate + CO2 + Ammonia (R04666, EC 3.5.1.6). Catalysed by beta-ureidopropionase / N-carbamoyl-L-amino-acid hydrolase: UM93_08050.
* Uracil => UMP. UMP + Diphosphate <=> Uracil + 5-Phospho-alpha-D-ribose 1-diphosphate (R00966, EC 2.4.2.9). Catalysed by uracil phosphoribosyltransferase: UM93_12640; pyrimidine operon attenuation protein / uracil phosphoribosyltransferase: UM93_04695.
* UMP => Uridine. UMP + H2O <=> Uridine + Orthophosphate (R00963, EC 3.1.3.5). Catalysed by 5'-nucleotidase: UM93_12325; 5'-nucleotidase: UM93_15375.
* Uridine => UMP. ATP + Uridine <=> ADP + UMP (R00964, EC 2.7.1.48). Catalysed by uridine kinase: UM93_11955.
* Uridine => UMP. UTP + Uridine <=> UDP + UMP (R00967). Catalysed by uridine kinase: UM93_11955.
* Uridine => UMP. GTP + Uridine <=> GDP + UMP (R00968, EC 2.7.1.48). Catalysed by uridine kinase: UM93_11955.
* Uridine => UMP. ITP + Uridine <=> IDP + UMP (R00970). Catalysed by uridine kinase: UM93_11955.
* Uridine => UMP. dGTP + Uridine <=> dGDP + UMP (R01880). Catalysed by uridine kinase: UM93_11955.
* Uridine => UMP. dTTP + Uridine <=> dTDP + UMP (R02097). Catalysed by uridine kinase: UM93_11955.
* Uridine => UMP. dCTP + Uridine <=> dCDP + UMP (R02327). Catalysed by uridine kinase: UM93_11955.
* Uridine => UMP. dUTP + Uridine <=> dUDP + UMP (R02332). Catalysed by uridine kinase: UM93_11955.
* dUMP => dUDP. ATP + dUMP <=> ADP + dUDP (R02098, EC 2.7.4.9). Catalysed by dTMP kinase: UM93_15930.
* dUMP => Deoxyuridine. dUMP + H2O <=> Deoxyuridine + Orthophosphate (R02102, EC 3.1.3.5). Catalysed by 5'-nucleotidase: UM93_12325; 5'-nucleotidase: UM93_15375.
* Deoxyuridine <=> Uracil. Deoxyuridine + Orthophosphate <=> Uracil + 2-Deoxy-D-ribose 1-phosphate (R02484, EC 2.4.2.4). Catalysed by thymidine phosphorylase: UM93_00335.
* dTMP => Thymidine. dTMP + H2O <=> Thymidine + Orthophosphate (R01569, EC 3.1.3.5). Catalysed by 5'-nucleotidase: UM93_12325; 5'-nucleotidase: UM93_15375.
* Thymidine <=> Thymine + 2-Deoxy-D-ribose 1-phosphate. Thymidine + Orthophosphate <=> Thymine + 2-Deoxy-D-ribose 1-phosphate (R01570, EC 2.4.2.4). Catalysed by thymidine phosphorylase: UM93_00335.
* dTTP => dTMP. dTTP + H2O <=> dTMP + Diphosphate (R11323, EC 3.6.1.-). Catalysed by nucleoside triphosphate pyrophosphatase: UM93_00860.
* UTP => UMP. UTP + H2O <=> UMP + Diphosphate (R00662, EC 3.6.1.-). Catalysed by nucleoside triphosphate pyrophosphatase: UM93_00860.
* CTP => CMP. CTP + H2O <=> CMP + Diphosphate (R00515, EC 3.6.1.-). Catalysed by nucleoside triphosphate pyrophosphatase: UM93_00860.
* Cytidine => CMP. ATP + Cytidine <=> ADP + CMP (R00513, EC 2.7.1.48). Catalysed by uridine kinase: UM93_11955.
* CMP => Cytidine. CMP + H2O <=> Cytidine + Orthophosphate (R00511, EC 3.1.3.5). Catalysed by 5'-nucleotidase: UM93_12325; 5'-nucleotidase: UM93_15375.
* Cytidine => CMP. UTP + Cytidine <=> UDP + CMP (R00516). Catalysed by uridine kinase: UM93_11955.
* CMP <=> CDP. ATP + CMP <=> ADP + CDP (R00512, EC 2.7.4.25). Catalysed by CMP/dCMP kinase: UM93_02465.
* dCMP => Deoxycytidine. dCMP + H2O <=> Deoxycytidine + Orthophosphate (R01664, EC 3.1.3.5). Catalysed by 5'-nucleotidase: UM93_12325; 5'-nucleotidase: UM93_15375.
* dCMP <=> dCDP. ATP + dCMP <=> ADP + dCDP (R01665, EC 2.7.4.25). Catalysed by CMP/dCMP kinase: UM93_02465.
* 2'-Deoxy-5-hydroxymethylcytidine-5'-diphosphate => 2'-Deoxy-5-hydroxymethylcytidine-5'-triphosphate. 2'-Deoxy-5-hydroxymethylcytidine-5'-diphosphate + ATP <=> 2'-Deoxy-5-hydroxymethylcytidine-5'-triphosphate + ADP (R00139, EC 2.7.4.6). Catalysed by nucleoside-diphosphate kinase: UM93_05695.
* Deoxycytidine => Deoxyuridine. Deoxycytidine + H2O <=> Deoxyuridine + Ammonia (R02485, EC 3.5.4.5). Catalysed by cytidine deaminase: UM93_00330.
* dCTP => dUTP. dCTP + H2O <=> dUTP + Ammonia (R02325, EC 3.5.4.13). Catalysed by dCTP deaminase: UM93_11905.
* Cytidine => CMP. GTP + Cytidine <=> GDP + CMP (R00517, EC 2.7.1.48). Catalysed by uridine kinase: UM93_11955.
* Cytidine => CMP. dATP + Cytidine <=> dADP + CMP (R01548). Catalysed by uridine kinase: UM93_11955.
* Cytidine => Uridine. Cytidine + H2O <=> Uridine + Ammonia (R01878, EC 3.5.4.5). Catalysed by cytidine deaminase: UM93_00330.
* Cytidine => CMP. dGTP + Cytidine <=> dGDP + CMP (R02091). Catalysed by uridine kinase: UM93_11955.
* Cytidine => CMP. dCTP + Cytidine <=> dCDP + CMP (R02371). Catalysed by uridine kinase: UM93_11955.
* Cytidine => CMP. dUTP + Cytidine <=> dUDP + CMP (R02372). Catalysed by uridine kinase: UM93_11955.

This pathway is Pyrimidine metabolism - Psychromicrobium lacuslunae.
KEGG pathway ari00240
Class: Metabolism > Nucleotide metabolism

Modules complete in this genome
* Pyrimidine ribonucleotide biosynthesis, UMP => UDP/UTP,CDP/CTP (M00052)
* Deoxyribonucleotide biosynthesis, ADP/GDP/CDP/UDP => dATP/dGTP/dCTP/dUTP (M00053)
